L-lysine biosynthesis via DAP pathway in Thermaurantimonas aggregans

Class: Amino-acid biosynthesis. Proteins placed by automatic annotation (unreviewed entries).

Sub-pathway: (S)-tetrahydrodipicolinate from L-aspartate
Step 1 of 4: aspartate kinase (EC 2.7.2.4). Genes: lysC (JCM31826_11630, A0A401XL26)
  L-aspartate + ATP = 4-phospho-L-aspartate + ADP [RHEA:23776]
Step 2 of 4: aspartate-semialdehyde dehydrogenase (EC 1.2.1.11). Genes: asd (JCM31826_22180, A0A401XNY6)
  L-aspartate 4-semialdehyde + phosphate + NADP(+) = 4-phospho-L-aspartate + NADPH + H(+) [RHEA:24284]
Step 3 of 4: 4-hydroxy-tetrahydrodipicolinate synthase (EC 4.3.3.7). Genes: dapA (JCM31826_03630, A0A401XIR3)
  L-aspartate 4-semialdehyde + pyruvate = (2S,4S)-4-hydroxy-2,3,4,5-tetrahydrodipicolinate + H2O + H(+) [RHEA:34171]
Step 4 of 4: 4-hydroxy-tetrahydrodipicolinate reductase (EC 1.17.1.8). Genes: dapB (JCM31826_16170, A0A401XM72)
  (S)-2,3,4,5-tetrahydrodipicolinate + NAD(+) + H2O = (2S,4S)-4-hydroxy-2,3,4,5-tetrahydrodipicolinate + NADH + H(+) [RHEA:35323]
  (S)-2,3,4,5-tetrahydrodipicolinate + NADP(+) + H2O = (2S,4S)-4-hydroxy-2,3,4,5-tetrahydrodipicolinate + NADPH + H(+) [RHEA:35331]

Sub-pathway: DL-2,6-diaminopimelate from LL-2,6-diaminopimelate
Step 1 of 1: diaminopimelate epimerase (EC 5.1.1.7). Genes: dapF (JCM31826_17170, A0A401XMI5)
  (2S,6S)-2,6-diaminopimelate = meso-2,6-diaminopimelate [RHEA:15393]

Sub-pathway: L-lysine from DL-2,6-diaminopimelate
Step 1 of 1: diaminopimelate decarboxylase (EC 4.1.1.20). Genes: lysA (JCM31826_11650, A0A401XL12)
  meso-2,6-diaminopimelate + H(+) = L-lysine + CO2 [RHEA:15101]
